Selenocysteinyl-tRNA(Sec) biosynthesis in Aminicella lysinilytica

Class: Aminoacyl-tRNA biosynthesis. Proteins placed by automatic annotation (unreviewed entries).

Sub-pathway: L-seryl-tRNA(Sec) from L-serine and tRNA(Sec)
Step 1 of 1: serine--tRNA ligase (EC 6.1.1.11). Genes: serS (EV211_11728, A0A4V6PUY0)
  tRNA(Ser) + L-serine + ATP = L-seryl-tRNA(Ser) + AMP + diphosphate + H(+) [RHEA:12292]
  tRNA(Sec) + L-serine + ATP = L-seryl-tRNA(Sec) + AMP + diphosphate + H(+) [RHEA:42580]
